Coenzyme A biosynthesis in Streptomyces tateyamensis

Class: Cofactor biosynthesis. Proteins placed by automatic annotation (unreviewed entries).

Sub-pathway: CoA from (R)-pantothenate
Step 1 of 5: pantothenate kinase (EC 2.7.1.33). Genes: coaA (C7C46_17135, A0A2V4NQB2), coaX (C7C46_02165, A0A2V4PAF1)
  (R)-pantothenate + ATP = (R)-4'-phosphopantothenate + ADP + H(+) [RHEA:16373]
Step 3 of 5: phosphopantothenoylcysteine decarboxylase (EC 4.1.1.36); phosphopantothenate--cysteine ligase (CTP) (EC 6.3.2.5). Genes: coaBC (C7C46_22680, A0A2V4P1D0)
  N-[(R)-4-phosphopantothenoyl]-L-cysteine + H(+) = (R)-4'-phosphopantetheine + CO2 [RHEA:16793]
  (R)-4'-phosphopantothenate + L-cysteine + CTP = N-[(R)-4-phosphopantothenoyl]-L-cysteine + CMP + diphosphate + H(+) [RHEA:19397]
Step 4 of 5: pantetheine-phosphate adenylyltransferase (EC 2.7.7.3). Genes: coaD (C7C46_14750, A0A2V4NG63)
  (R)-4'-phosphopantetheine + ATP + H(+) = 3'-dephospho-CoA + diphosphate [RHEA:19801]
Step 5 of 5: dephospho-CoA kinase (EC 2.7.1.24). Genes: coaE (C7C46_01320, A0A2V4NQN1)
  3'-dephospho-CoA + ATP = ADP + CoA + H(+) [RHEA:18245]
